Pathway: Alanine, aspartate and glutamate metabolism - Prionailurus bengalensis (leopard cat)
KEGG pathway pbg00250
Organism: Prionailurus bengalensis (leopard cat) (Eukaryotes > Animals > Mammals > Carnivora)
The steps and any description are KEGG's general ones. This genome's genes are matched to them by orthology.
Class: Metabolism > Amino acid metabolism

GABA (gamma-Aminobutyrate) shunt (module M00027, complete in this genome)
Step 1: L-Glutamate => 4-Aminobutanoate. L-Glutamate <=> 4-Aminobutanoate + CO2 (R00261, EC 4.1.1.15). Catalysed by glutamate decarboxylase: 122470020, GAD2 (122473709), GAD1 (122481442).
Step 2: 4-Aminobutanoate <=> Succinate semialdehyde. 4-Aminobutanoate + 2-Oxoglutarate <=> Succinate semialdehyde + L-Glutamate (R01648, EC 2.6.1.19). Catalysed by 4-aminobutyrate aminotransferase / (S)-3-amino-2-methylpropionate transaminase: ABAT (122471686).
Step 3: Succinate semialdehyde => Succinate. Succinate semialdehyde + NAD+ + H2O <=> Succinate + NADH + H+ (R00713, EC 1.2.1.24). Catalysed by succinate-semialdehyde dehydrogenase: ALDH5A1 (122489164).

Further reactions
  L-Glutamate <=> Ammonia + 2-Oxoglutarate. L-Glutamate + NAD+ + H2O <=> 2-Oxoglutarate + Ammonia + NADH + H+ (R00243, EC 1.4.1.3). Catalysed by glutamate dehydrogenase (NAD(P)+): GLUD1 (122492943).
  L-Glutamate <=> Ammonia + 2-Oxoglutarate. L-Glutamate + NADP+ + H2O <=> 2-Oxoglutarate + Ammonia + NADPH + H+ (R00248, EC 1.4.1.3). Catalysed by glutamate dehydrogenase (NAD(P)+): GLUD1.
  L-Glutamate => L-Glutamine. ATP + L-Glutamate + Ammonia <=> ADP + Orthophosphate + L-Glutamine (R00253, EC 6.3.1.2). Catalysed by glutamine synthetase: GLUL (122476285).
  L-Glutamine => Ammonia + L-Glutamate. L-Glutamine + H2O <=> L-Glutamate + Ammonia (R00256, EC 3.5.1.2, 6.3.5.5). Catalysed by glutaminase: GLS2 (122473774), GLS (122481578); carbamoyl-phosphate synthase / aspartate carbamoyltransferase / dihydroorotase: CAD (122497338).
  Ammonia => Carbamoyl phosphate. 2 ATP + Ammonia + CO2 + H2O <=> 2 ADP + Orthophosphate + Carbamoyl phosphate (R00149, EC 6.3.4.16). Catalysed by carbamoyl-phosphate synthase (ammonia): CPS1 (122481726).
  L-Glutamine => Carbamoyl phosphate. 2 ATP + L-Glutamine + HCO3- + H2O <=> 2 ADP + Orthophosphate + L-Glutamate + Carbamoyl phosphate (R00575, EC 6.3.5.5). Catalysed by carbamoyl-phosphate synthase / aspartate carbamoyltransferase / dihydroorotase: CAD.
  2-Oxoglutaramate => 2-Oxoglutarate. 2-Oxoglutaramate + H2O <=> 2-Oxoglutarate + Ammonia (R00269, EC 3.5.1.3). Catalysed by omega-amidase: NIT2 (122491363).
  L-Glutamine => D-Glucosamine 6-phosphate. L-Glutamine + D-Fructose 6-phosphate <=> L-Glutamate + D-Glucosamine 6-phosphate (R00768, EC 2.6.1.16). Catalysed by glutamine---fructose-6-phosphate transaminase (isomerizing): GFPT2 (122485887), GFPT1 (122496949).
  L-Glutamine => 5-Phosphoribosylamine. 5-Phosphoribosylamine + Diphosphate + L-Glutamate <=> L-Glutamine + 5-Phospho-alpha-D-ribose 1-diphosphate + H2O (R01072, EC 2.4.2.14). Catalysed by amidophosphoribosyltransferase: PPAT (122497387).
  (S)-1-Pyrroline-5-carboxylate <=> L-Glutamate. (S)-1-Pyrroline-5-carboxylate + NAD+ + 2 H2O <=> L-Glutamate + NADH + H+ (R00707, EC 1.2.1.88). Catalysed by 1-pyrroline-5-carboxylate dehydrogenase: ALDH4A1 (122480007).
  (S)-1-Pyrroline-5-carboxylate <=> L-Glutamate. (S)-1-Pyrroline-5-carboxylate + NADP+ + 2 H2O <=> L-Glutamate + NADPH + H+ (R00708, EC 1.2.1.88). Catalysed by 1-pyrroline-5-carboxylate dehydrogenase: ALDH4A1.
  Citrate => beta-Citryl-L-glutamate. ATP + Citrate + L-Glutamate <=> ADP + Orthophosphate + beta-Citryl-L-glutamate (R10677, EC 6.3.1.17). Catalysed by beta-citrylglutamate/N-acetylaspartylglutamate synthase: RIMKLB (122473789).
  L-Alanine <=> Pyruvate. L-Alanine + 2-Oxoglutarate <=> Pyruvate + L-Glutamate (R00258, EC 2.6.1.2). Catalysed by alanine transaminase: GPT2 (122495096), GPT (122495946).
  L-Alanine => Pyruvate. L-Alanine + Glyoxylate <=> Pyruvate + Glycine (R00369, EC 2.6.1.44). Catalysed by alanine-glyoxylate transaminase / (R)-3-amino-2-methylpropionate-pyruvate transaminase: AGXT2 (122494694); alanine-glyoxylate transaminase / serine-glyoxylate transaminase / serine-pyruvate transaminase: AGXT (122481997).
  2-Oxosuccinamate => Oxaloacetate. 2-Oxosuccinamate + H2O <=> Oxaloacetate + Ammonia (R00348, EC 3.5.1.3). Catalysed by omega-amidase: NIT2.
  L-Aspartate <=> Oxaloacetate. L-Aspartate + 2-Oxoglutarate <=> Oxaloacetate + L-Glutamate (R00355, EC 2.6.1.1). Catalysed by aspartate aminotransferase, cytoplasmic: GOT1L1 (122473637), GOT1 (122493121); aspartate aminotransferase, mitochondrial: GOT2 (122494285).
  L-Aspartate => Oxaloacetate. L-Aspartate + H2O + Oxygen <=> Oxaloacetate + Ammonia + Hydrogen peroxide (R00357, EC 1.4.3.2). Catalysed by L-amino-acid oxidase: 122479388, IL4I1 (122493838).
  D-Aspartate => Oxaloacetate. D-Aspartate + H2O + Oxygen <=> Oxaloacetate + Ammonia + Hydrogen peroxide (R00359, EC 1.4.3.1). Catalysed by D-aspartate oxidase: DDO (122489864).
  L-Asparagine => L-Aspartate. L-Asparagine + H2O <=> L-Aspartate + Ammonia (R00485, EC 3.5.1.1). Catalysed by L-asparaginase / beta-aspartyl-peptidase: ASRGL1 (122483878).
  L-Aspartate => N-Acetyl-L-aspartate. Acetyl-CoA + L-Aspartate <=> CoA + N-Acetyl-L-aspartate (R00487, EC 2.3.1.17). Catalysed by aspartate N-acetyltransferase: ASPNAT (122479126).
  N-Acetyl-L-aspartate => L-Aspartate. N-Acetyl-L-aspartate + H2O <=> Acetate + L-Aspartate (R00488, EC 3.5.1.15). Catalysed by aspartoacylase: ASPA (122485086).
  L-Aspartate <=> L-Asparagine. ATP + L-Aspartate + L-Glutamine + H2O <=> AMP + Diphosphate + L-Asparagine + L-Glutamate (R00578, EC 6.3.5.4). Catalysed by asparagine synthase (glutamine-hydrolysing): ASNS (122487912).
  L-Aspartate => N6-(1,2-Dicarboxyethyl)-AMP. GTP + IMP + L-Aspartate <=> GDP + Orthophosphate + N6-(1,2-Dicarboxyethyl)-AMP (R01135, EC 6.3.4.4). Catalysed by adenylosuccinate synthase: ADSS1 (122467826), ADSS2 (122476414).
  N6-(1,2-Dicarboxyethyl)-AMP => Fumarate. N6-(1,2-Dicarboxyethyl)-AMP <=> Fumarate + AMP (R01083, EC 4.3.2.2). Catalysed by adenylosuccinate lyase: ADSL (122472794).
  L-Aspartate => N-Carbamoyl-L-aspartate. Carbamoyl phosphate + L-Aspartate <=> Orthophosphate + N-Carbamoyl-L-aspartate (R01397, EC 2.1.3.2). Catalysed by carbamoyl-phosphate synthase / aspartate carbamoyltransferase / dihydroorotase: CAD.
  L-Aspartate => N-(L-Arginino)succinate. ATP + L-Citrulline + L-Aspartate <=> AMP + Diphosphate + N-(L-Arginino)succinate (R01954, EC 6.3.4.5). Catalysed by argininosuccinate synthase: ASS1 (122475309).
  N-(L-Arginino)succinate => Fumarate. N-(L-Arginino)succinate <=> Fumarate + L-Arginine (R01086, EC 4.3.2.1). Catalysed by argininosuccinate lyase: ASL (122471384).
  N-Acetyl-L-aspartate => N-Acetylaspartylglutamate. ATP + N-Acetyl-L-aspartate + L-Glutamate <=> ADP + Orthophosphate + N-Acetylaspartylglutamate (R10678, EC 6.3.2.41, 6.3.2.42). Catalysed by beta-citrylglutamate/N-acetylaspartylglutamate synthase: RIMKLB; N-acetylaspartylglutamate/N-acetylaspartylglutamylglutamate synthase: RIMKLA (122480352).
  N-Acetylaspartylglutamate => N-Acetyl-L-aspartate. N-Acetylaspartylglutamate + H2O <=> N-Acetyl-L-aspartate + L-Glutamate (R10687, EC 3.4.17.21). Catalysed by glutamate carboxypeptidase II (folate hydrolase 1): FOLH1B (122483225).
  N-Acetylaspartylglutamate => N-Acetylaspartylglutamylglutamate. ATP + N-Acetylaspartylglutamate + L-Glutamate <=> ADP + Orthophosphate + N-Acetylaspartylglutamylglutamate (R10693, EC 6.3.2.42). Catalysed by N-acetylaspartylglutamate/N-acetylaspartylglutamylglutamate synthase: RIMKLA.
  N-Acetylaspartylglutamylglutamate => N-Acetylaspartylglutamate. N-Acetylaspartylglutamylglutamate + H2O <=> N-Acetylaspartylglutamate + L-Glutamate (R10688, EC 3.4.17.21). Catalysed by glutamate carboxypeptidase II (folate hydrolase 1): FOLH1B.

Modules complete in this genome
  GABA (gamma-Aminobutyrate) shunt (M00027)
